Thiamine biosynthesis in Herbaspirillum seropedicae SmR1

Genome GCF_000143225.1 (Betaproteobacteria); 6 of 11 orthologous groups present.

- ThiC, 4-amino-2-methyl-5-hydroxymethylpyrimidine (HMP) synthase ThiC (COG0422; EC 4.1.99.17): HSERO_RS02120 (WP_013232471.1, 637 aa)
- ThiD, Hydroxymethylpyrimidine/phosphomethylpyrimidine kinase (COG0351; EC 2.7.1.49;EC 2.7.4.7): HSERO_RS02135 (WP_013232473.1, 288 aa), HSERO_RS19185 (WP_013235783.1, 282 aa)
- ThiS, Sulfur carrier protein ThiS (COG2104): HSERO_RS02125 (WP_041310034.1, 66 aa)
- ThiE, Thiamine monophosphate synthase (COG0352; EC 2.5.1.3): HSERO_RS02140 (WP_013232474.1, 210 aa)
- ThiG, Thiazole synthase ThiGH, ThiG subunit (COG2022; EC 2.8.1.10): HSERO_RS02130 (WP_013232472.1, 269 aa)
- ThiL, Thiamine monophosphate kinase (COG0611; EC 2.7.4.16): HSERO_RS16830 (WP_013235307.1, 321 aa)
Not found in this genome: ThiI (COG0301), ThiH (COG1060), ThiM (COG2145), ThiN (COG1564), ThiR (COG1992)
